L-valine biosynthesis in Proteus vulgaris

Class: Amino-acid biosynthesis. Proteins placed by automatic annotation (unreviewed entries).

Sub-pathway: L-valine from pyruvate
Step 1 of 4: acetolactate synthase (EC 2.2.1.6). Genes: ilvN (GTH24_01890, A0A094T739), GTH24_00895 (A0A6G6SDA2), ilvB (GTH24_01885, A0A6G6SFU3)
  2 pyruvate + H(+) = (2S)-2-acetolactate + CO2 [RHEA:25249]
Step 2 of 4: ketol-acid reductoisomerase (NADP(+)) (EC 1.1.1.86); ketol-acid reductoisomerase [NAD(P)(+)] (EC 1.1.1.383). Genes: ilvC (GTH24_00925, A0A6G6SCW3)
  (2R)-2,3-dihydroxy-3-methylbutanoate + NADP(+) = (2S)-2-acetolactate + NADPH + H(+) [RHEA:22068]
  (2R,3R)-2,3-dihydroxy-3-methylpentanoate + NADP(+) = (S)-2-ethyl-2-hydroxy-3-oxobutanoate + NADPH + H(+) [RHEA:13493]
Step 3 of 4: dihydroxy-acid dehydratase (EC 4.2.1.9). Genes: ilvD (GTH24_00910, A0A6G6SDE7)
  (2R)-2,3-dihydroxy-3-methylbutanoate = 3-methyl-2-oxobutanoate + H2O [RHEA:24809]
  (2R,3R)-2,3-dihydroxy-3-methylpentanoate = (S)-3-methyl-2-oxopentanoate + H2O [RHEA:27694]
Step 4 of 4: branched-chain-amino-acid transaminase (EC 2.6.1.42). Genes: ilvE (GTH24_00905, A0A6G6SCV7)
  L-isoleucine + 2-oxoglutarate = (S)-3-methyl-2-oxopentanoate + L-glutamate [RHEA:24801]
  L-leucine + 2-oxoglutarate = 4-methyl-2-oxopentanoate + L-glutamate [RHEA:18321]
  L-valine + 2-oxoglutarate = 3-methyl-2-oxobutanoate + L-glutamate [RHEA:24813]
